Organism: Penicillium rubens Wisconsin 54-1255. Proteins placed by automatic annotation (unreviewed entries).

Sub-pathway: protoheme from protoporphyrin-IX
Step 1 of 1: protoporphyrin ferrochelatase (EC 4.98.1.1). Genes: Pc22g15520 (B6HPY8)
  heme b + 2 H(+) = protoporphyrin IX + Fe(2+) [RHEA:22584]

Pathway: protoheme biosynthesis (porphyrin-containing compound metabolism) in Penicillium rubens Wisconsin 54-1255.
